# Peptidoglycan biosynthesis - Turicibacter faecis
KEGG pathway tfc00550
Organism: Turicibacter faecis (Prokaryotes > Bacteria > other Bacillota > Turicibacter)
Genes are placed on KEGG's reference pathway by orthology. The organism may not use every step.
Only part of this genome's gene assignments is listed here.
Class: Metabolism > Glycan biosynthesis and metabolism

Reactions:
- UDP-N-acetyl-alpha-D-glucosamine => UDP-N-acetyl-3-(1-carboxyvinyl)-D-glucosamine. Phosphoenolpyruvate + UDP-N-acetyl-alpha-D-glucosamine <=> UDP-N-acetyl-3-(1-carboxyvinyl)-D-glucosamine + Orthophosphate (R00660, EC 2.5.1.7). Catalysed by UDP-N-acetylglucosamine 1-carboxyvinyltransferase: murA2 (T23_19180).
- UDP-N-acetyl-3-(1-carboxyvinyl)-D-glucosamine => UDP-N-acetylmuramate. UDP-N-acetylmuramate + NAD+ <=> UDP-N-acetyl-3-(1-carboxyvinyl)-D-glucosamine + NADH + H+ (R03191, EC 1.3.1.98). Catalysed by UDP-N-acetylmuramate dehydrogenase: murB1 (T23_12450).
- UDP-N-acetylmuramate => UDP-N-acetylmuramoyl-L-alanine. ATP + UDP-N-acetylmuramate + L-Alanine <=> ADP + Orthophosphate + UDP-N-acetylmuramoyl-L-alanine (R03193, EC 6.3.2.8). Catalysed by UDP-N-acetylmuramate--alanine ligase: murC (T23_07440).
- UDP-N-acetylmuramoyl-L-alanine => UDP-N-acetylmuramoyl-L-alanyl-D-glutamate. ATP + UDP-N-acetylmuramoyl-L-alanine + D-Glutamate <=> ADP + Orthophosphate + UDP-N-acetylmuramoyl-L-alanyl-D-glutamate (R02783, EC 6.3.2.9). Catalysed by UDP-N-acetylmuramoylalanine--D-glutamate ligase: murD (T23_12480).
- UDP-N-acetylmuramoyl-L-alanyl-gamma-D-glutamyl-L-lysine + D-Alanyl-D-alanine => UDPMurNAc(oyl-L-Ala-D-gamma-Glu-L-Lys-D-Ala-D-Ala). ATP + UDP-N-acetylmuramoyl-L-alanyl-gamma-D-glutamyl-L-lysine + D-Alanyl-D-alanine <=> ADP + Orthophosphate + UDPMurNAc(oyl-L-Ala-D-gamma-Glu-L-Lys-D-Ala-D-Ala) (R04573, EC 6.3.2.10). Catalysed by UDP-N-acetylmuramoyl-tripeptide--D-alanyl-D-alanine ligase: T23_01110.
- UDPMurNAc(oyl-L-Ala-D-gamma-Glu-L-Lys-D-Ala-D-Ala) + di-trans,poly-cis-Undecaprenyl phosphate => MurAc(oyl-L-Ala-D-gamma-Glu-L-Lys-D-Ala-D-Ala)-diphospho-undecaprenol. UDPMurNAc(oyl-L-Ala-D-gamma-Glu-L-Lys-D-Ala-D-Ala) + di-trans,poly-cis-Undecaprenyl phosphate <=> UMP + MurAc(oyl-L-Ala-D-gamma-Glu-L-Lys-D-Ala-D-Ala)-diphospho-undecaprenol (R05629, EC 2.7.8.13). Catalysed by phospho-N-acetylmuramoyl-pentapeptide-transferase: mraY (T23_12490).
- MurAc(oyl-L-Ala-D-gamma-Glu-L-Lys-D-Ala-D-Ala)-diphospho-undecaprenol => Undecaprenyl-diphospho-N-acetylmuramoyl-(N-acetylglucosamine)-L-alanyl-gamma-D-glutamyl-L-lysyl-D-alanyl-D-alanine. MurAc(oyl-L-Ala-D-gamma-Glu-L-Lys-D-Ala-D-Ala)-diphospho-undecaprenol + UDP-N-acetyl-alpha-D-glucosamine <=> Undecaprenyl-diphospho-N-acetylmuramoyl-(N-acetylglucosamine)-L-alanyl-gamma-D-glutamyl-L-lysyl-D-alanyl-D-alanine + UDP (R05662, EC 2.4.1.227). Catalysed by UDP-N-acetylglucosamine--N-acetylmuramyl-(pentapeptide) pyrophosphoryl-undecaprenol N-acetylglucosamine transferase: murG (T23_12460).
- Undecaprenyl-diphospho-N-acetylmuramoyl-(N-acetylglucosamine)-L-alanyl-D-isoglutaminyl-L-lysyl-D-alanyl-D-alanine => Undecaprenyl-diphospho-N-acetylmuramoyl-(N-acetylglucosamine)-L-alanyl-D-isoglutaminyl-L-lysyl-(glycyl)-D-alanyl-D-alanine. Glycyl-tRNA(Gly) + Undecaprenyl-diphospho-N-acetylmuramoyl-(N-acetylglucosamine)-L-alanyl-D-isoglutaminyl-L-lysyl-D-alanyl-D-alanine <=> tRNA(Gly) + Undecaprenyl-diphospho-N-acetylmuramoyl-(N-acetylglucosamine)-L-alanyl-D-isoglutaminyl-L-lysyl-(glycyl)-D-alanyl-D-alanine (R08776, EC 2.3.2.16). Catalysed by peptidoglycan pentaglycine glycine transferase (the first glycine): fmhB (T23_12140).
- UDP-N-acetylmuramoyl-L-alanyl-D-glutamate => UDP-N-acetylmuramoyl-L-alanyl-gamma-D-glutamyl-meso-2,6-diaminopimelate. ATP + UDP-N-acetylmuramoyl-L-alanyl-D-glutamate + meso-2,6-Diaminoheptanedioate <=> ADP + Orthophosphate + UDP-N-acetylmuramoyl-L-alanyl-gamma-D-glutamyl-meso-2,6-diaminopimelate (R02788, EC 6.3.2.13). Catalysed by UDP-N-acetylmuramoyl-L-alanyl-D-glutamate--2,6-diaminopimelate ligase: murE_1 (T23_12150), murE_2 (T23_12500).
- UDP-N-acetylmuramoyl-L-alanyl-gamma-D-glutamyl-meso-2,6-diaminopimelate + D-Alanyl-D-alanine => UDP-N-acetylmuramoyl-L-alanyl-D-glutamyl-6-carboxy-L-lysyl-D-alanyl-D-alanine. ATP + UDP-N-acetylmuramoyl-L-alanyl-gamma-D-glutamyl-meso-2,6-diaminopimelate + D-Alanyl-D-alanine <=> ADP + Orthophosphate + UDP-N-acetylmuramoyl-L-alanyl-D-glutamyl-6-carboxy-L-lysyl-D-alanyl-D-alanine (R04617, EC 6.3.2.10). Catalysed by UDP-N-acetylmuramoyl-tripeptide--D-alanyl-D-alanine ligase: T23_01110.
- UDP-N-acetylmuramoyl-L-alanyl-D-glutamyl-6-carboxy-L-lysyl-D-alanyl-D-alanine + di-trans,poly-cis-Undecaprenyl phosphate => Undecaprenyl-diphospho-N-acetylmuramoyl-L-alanyl-D-glutamyl-meso-2,6-diaminopimeloyl-D-alanyl-D-alanine. UDP-N-acetylmuramoyl-L-alanyl-D-glutamyl-6-carboxy-L-lysyl-D-alanyl-D-alanine + di-trans,poly-cis-Undecaprenyl phosphate <=> UMP + Undecaprenyl-diphospho-N-acetylmuramoyl-L-alanyl-D-glutamyl-meso-2,6-diaminopimeloyl-D-alanyl-D-alanine (R05630, EC 2.7.8.13). Catalysed by phospho-N-acetylmuramoyl-pentapeptide-transferase: mraY.
- Undecaprenyl-diphospho-N-acetylmuramoyl-L-alanyl-D-glutamyl-meso-2,6-diaminopimeloyl-D-alanyl-D-alanine => Undecaprenyl-diphospho-N-acetylmuramoyl-(N-acetylglucosamine)-L-alanyl-D-glutamyl-meso-2,6-diaminopimeloyl-D-alanyl-D-alanine. Undecaprenyl-diphospho-N-acetylmuramoyl-L-alanyl-D-glutamyl-meso-2,6-diaminopimeloyl-D-alanyl-D-alanine + UDP-N-acetyl-alpha-D-glucosamine <=> Undecaprenyl-diphospho-N-acetylmuramoyl-(N-acetylglucosamine)-L-alanyl-D-glutamyl-meso-2,6-diaminopimeloyl-D-alanyl-D-alanine + UDP (R05032, EC 2.4.1.227). Catalysed by UDP-N-acetylglucosamine--N-acetylmuramyl-(pentapeptide) pyrophosphoryl-undecaprenol N-acetylglucosamine transferase: murG.
- UDP-N-acetyl-3-(1-carboxyvinyl)-D-glucosamine => UDP-N-acetylmuramate. UDP-N-acetylmuramate + NADP+ <=> UDP-N-acetyl-3-(1-carboxyvinyl)-D-glucosamine + NADPH + H+ (R03192, EC 1.3.1.98). Catalysed by UDP-N-acetylmuramate dehydrogenase: murB1.
- D-Alanine <=> D-Alanyl-D-alanine. ATP + 2 D-Alanine <=> ADP + Orthophosphate + D-Alanyl-D-alanine (R01150, EC 6.3.2.4). Catalysed by D-alanine-D-alanine ligase: ddl (T23_01130).
- di-trans,poly-cis-Undecaprenol => di-trans,poly-cis-Undecaprenyl phosphate. ATP + di-trans,poly-cis-Undecaprenol <=> ADP + di-trans,poly-cis-Undecaprenyl phosphate (R05626, EC 2.7.1.66). Catalysed by undecaprenol kinase: dgkA (T23_06270).
- trans,trans-Farnesyl diphosphate => di-trans,poly-cis-Undecaprenyl diphosphate. trans,trans-Farnesyl diphosphate + 8 Isopentenyl diphosphate <=> di-trans,poly-cis-Undecaprenyl diphosphate + 8 Diphosphate (R06447, EC 2.5.1.31). Catalysed by undecaprenyl diphosphate synthase: uppS (T23_12930).
- di-trans,poly-cis-Undecaprenyl diphosphate => di-trans,poly-cis-Undecaprenyl phosphate. di-trans,poly-cis-Undecaprenyl diphosphate + H2O <=> di-trans,poly-cis-Undecaprenyl phosphate + Orthophosphate (R05627, EC 3.6.1.27). Catalysed by undecaprenyl-diphosphatase: uppP1 (T23_21130).

Other genes on the map:
- ftsW (T23_06940): peptidoglycan glycosyltransferase [K03588; EC 2.4.99.28]
- T23_12470: peptidoglycan glycosyltransferase [K03588; EC 2.4.99.28]
- T23_05980: penicillin-binding protein 1A [K05366; EC 2.4.99.28, 3.4.16.4]
- T23_14290: peptidoglycan glycosyltransferase [K05837; EC 2.4.99.28]
- spoVD (T23_12510): stage V sporulation protein D (sporulation-specific penicillin-binding protein) [K08384]
- pbpB (T23_12530): penicillin-binding protein 2B [K08724]
- T23_18710: penicillin-binding protein 2D [K21464; EC 2.4.99.28, 3.4.16.4]
- yqgF (T23_07670): penicillin-binding protein A [K21465]
